Organism: Microlunatus parietis. Proteins placed by automatic annotation (unreviewed entries).

Sub-pathway: L-histidine from 5-phospho-alpha-D-ribose 1-diphosphate
Step 1 of 9: ATP phosphoribosyltransferase (EC 2.4.2.17). Genes: hisG (BKA15_000998, A0A7Y9I3R0)
  1-(5-phospho-beta-D-ribosyl)-ATP + diphosphate = 5-phospho-alpha-D-ribose 1-diphosphate + ATP [RHEA:18473]
Step 2 of 9: phosphoribosyl-ATP diphosphatase (EC 3.6.1.31). Genes: hisE (BKA15_000999, A0A7Y9I460)
  1-(5-phospho-beta-D-ribosyl)-ATP + H2O = 1-(5-phospho-beta-D-ribosyl)-5'-AMP + diphosphate + H(+) [RHEA:22828]
Step 3 of 9: phosphoribosyl-AMP cyclohydrolase (EC 3.5.4.19); phosphoribosyl-ATP diphosphatase (EC 3.6.1.31). Genes: trpE (BKA15_000548, A0A7Y9I2U9)
  1-(5-phospho-beta-D-ribosyl)-5'-AMP + H2O = 1-(5-phospho-beta-D-ribosyl)-5-[(5-phospho-beta-D-ribosylamino)methylideneamino]imidazole-4-carboxamide [RHEA:20049]
  1-(5-phospho-beta-D-ribosyl)-ATP + H2O = 1-(5-phospho-beta-D-ribosyl)-5'-AMP + diphosphate + H(+) [RHEA:22828]
Step 4 of 9: 1-(5-phosphoribosyl)-5-[(5-phosphoribosylamino)methylideneamino]imidazole-4-carboxamide isomerase (EC 5.3.1.16). Genes: hisA (BKA15_000489, A0A7Y9I343)
  1-(5-phospho-beta-D-ribosyl)-5-[(5-phospho-beta-D-ribosylamino)methylideneamino]imidazole-4-carboxamide = 5-[(5-phospho-1-deoxy-D-ribulos-1-ylimino)methylamino]-1-(5-phospho-beta-D-ribosyl)imidazole-4-carboxamide [RHEA:15469]
Step 5 of 9: imidazole glycerol-phosphate synthase (EC 4.3.2.10). Genes: hisF (BKA15_000887, A0A7Y9I3G7)
  5-[(5-phospho-1-deoxy-D-ribulos-1-ylimino)methylamino]-1-(5-phospho-beta-D-ribosyl)imidazole-4-carboxamide + L-glutamine = D-erythro-1-(imidazol-4-yl)glycerol 3-phosphate + 5-amino-1-(5-phospho-beta-D-ribosyl)imidazole-4-carboxamide + L-glutamate + H(+) [RHEA:24793]
Step 5 of 9: imidazole glycerol-phosphate synthase (EC 4.3.2.10); glutaminase (EC 3.5.1.2). Genes: hisH (BKA15_000503, A0A7Y9I2R9)
  5-[(5-phospho-1-deoxy-D-ribulos-1-ylimino)methylamino]-1-(5-phospho-beta-D-ribosyl)imidazole-4-carboxamide + L-glutamine = D-erythro-1-(imidazol-4-yl)glycerol 3-phosphate + 5-amino-1-(5-phospho-beta-D-ribosyl)imidazole-4-carboxamide + L-glutamate + H(+) [RHEA:24793]
  L-glutamine + H2O = L-glutamate + NH4(+) [RHEA:15889]
Step 6 of 9: imidazoleglycerol-phosphate dehydratase (EC 4.2.1.19). Genes: hisB (BKA15_000504, A0A7Y9I351)
  D-erythro-1-(imidazol-4-yl)glycerol 3-phosphate = 3-(imidazol-4-yl)-2-oxopropyl phosphate + H2O [RHEA:11040]
Step 7 of 9: histidinol-phosphate transaminase (EC 2.6.1.9). Genes: hisC (BKA15_000505, A0A7Y9I2T2), hisC (BKA15_004474, A0A7Y9IAB0)
  L-histidinol phosphate + 2-oxoglutarate = 3-(imidazol-4-yl)-2-oxopropyl phosphate + L-glutamate [RHEA:23744]
Step 9 of 9: histidinol dehydrogenase (EC 1.1.1.23). Genes: hisD (BKA15_000506, A0A7Y9I2Z3)
  L-histidinol + 2 NAD(+) + H2O = L-histidine + 2 NADH + 3 H(+) [RHEA:20641]

Not placed at a step:
Other members. Genes: BKA15_006487 (A0A7Y9IEP3)

Pathway: L-histidine biosynthesis (amino-acid biosynthesis) in Microlunatus parietis.
